MapMan bin: RNA biosynthesis > RNA polymerase II-dependent transcription > transcription co-activation > MEDIATOR complex > head module
Species: Ceratophyllum demersum
Database: MapMan bin assignment (PLAZA 5.0)
Identifier: 15.3.4.4.1
Parent bin: RNA biosynthesis > RNA polymerase II-dependent transcription > transcription co-activation > MEDIATOR complex
Child terms with annotated genes: RNA biosynthesis > RNA polymerase II-dependent transcription > transcription co-activation > MEDIATOR complex > head module > component MED30 (3); RNA biosynthesis > RNA polymerase II-dependent transcription > transcription co-activation > MEDIATOR complex > head module > component MED8 (1); RNA biosynthesis > RNA polymerase II-dependent transcription > transcription co-activation > MEDIATOR complex > head module > component MED11 (1); RNA biosynthesis > RNA polymerase II-dependent transcription > transcription co-activation > MEDIATOR complex > head module > component MED17 (1); RNA biosynthesis > RNA polymerase II-dependent transcription > transcription co-activation > MEDIATOR complex > head module > component MED18 (1); RNA biosynthesis > RNA polymerase II-dependent transcription > transcription co-activation > MEDIATOR complex > head module > component MED19 (3); RNA biosynthesis > RNA polymerase II-dependent transcription > transcription co-activation > MEDIATOR complex > head module > component MED20 (1); RNA biosynthesis > RNA polymerase II-dependent transcription > transcription co-activation > MEDIATOR complex > head module > component MED22 (1); RNA biosynthesis > RNA polymerase II-dependent transcription > transcription co-activation > MEDIATOR complex > head module > component MED28 (1)

RNA biosynthesis > RNA polymerase II-dependent transcription > transcription co-activation > MEDIATOR complex > head module > component MED30 (3):
- CDE04G2377
- CDE10G0174
- CDE10G0912

RNA biosynthesis > RNA polymerase II-dependent transcription > transcription co-activation > MEDIATOR complex > head module > component MED8 (1):
- CDE02G4004

RNA biosynthesis > RNA polymerase II-dependent transcription > transcription co-activation > MEDIATOR complex > head module > component MED11 (1):
- CDE04G2721

RNA biosynthesis > RNA polymerase II-dependent transcription > transcription co-activation > MEDIATOR complex > head module > component MED17 (1):
- CDE01G0041

RNA biosynthesis > RNA polymerase II-dependent transcription > transcription co-activation > MEDIATOR complex > head module > component MED18 (1):
- CDE07G0352

RNA biosynthesis > RNA polymerase II-dependent transcription > transcription co-activation > MEDIATOR complex > head module > component MED19 (3):
CDE11G0614, CDE05G2170, CDE02G4324

RNA biosynthesis > RNA polymerase II-dependent transcription > transcription co-activation > MEDIATOR complex > head module > component MED20 (1):
CDE05G2440

RNA biosynthesis > RNA polymerase II-dependent transcription > transcription co-activation > MEDIATOR complex > head module > component MED22 (1):
CDE02G4404

RNA biosynthesis > RNA polymerase II-dependent transcription > transcription co-activation > MEDIATOR complex > head module > component MED28 (1):
CDE05G2918
